Organism: Anopheles sinensis. Proteins placed by automatic annotation (unreviewed entries).

Member: trimethyllysine dioxygenase (EC 1.14.11.8). Genes: ASIC003091 (A0A084VDL8)
  N(6),N(6),N(6)-trimethyl-L-lysine + 2-oxoglutarate + O2 = (3S)-3-hydroxy-N(6),N(6),N(6)-trimethyl-L-lysine + succinate + CO2 [RHEA:14181]
Other members. Genes: ASIC013182 (A0A084W4S2)

Pathway: carnitine biosynthesis (amine and polyamine biosynthesis) in Anopheles sinensis.
